IMP biosynthesis via de novo pathway in Pantoea conspicua

Class: Purine metabolism. Proteins placed by automatic annotation (unreviewed entries).

Sub-pathway: IMP from 5-formamido-1-(5-phospho-D-ribosyl)imidazole-4-carboxamide
Step 1 of 1: IMP cyclohydrolase (EC 3.5.4.10); phosphoribosylaminoimidazolecarboxamide formyltransferase (EC 2.1.2.3). Genes: purH (HA41_16500, A0A1X1BSJ6)
  IMP + H2O = 5-formamido-1-(5-phospho-D-ribosyl)imidazole-4-carboxamide [RHEA:18445]
  (6R)-10-formyltetrahydrofolate + 5-amino-1-(5-phospho-beta-D-ribosyl)imidazole-4-carboxamide = 5-formamido-1-(5-phospho-D-ribosyl)imidazole-4-carboxamide + (6S)-5,6,7,8-tetrahydrofolate [RHEA:22192]

Sub-pathway: N(1)-(5-phospho-D-ribosyl)glycinamide from 5-phospho-alpha-D-ribose 1-diphosphate
Step 1 of 2: amidophosphoribosyltransferase (EC 2.4.2.14). Genes: purF (HA41_04190, A0A1X1C0F6)
  5-phospho-beta-D-ribosylamine + L-glutamate + diphosphate = 5-phospho-alpha-D-ribose 1-diphosphate + L-glutamine + H2O [RHEA:14905]
Step 2 of 2: phosphoribosylamine--glycine ligase (EC 6.3.4.13). Genes: purD (HA41_16495, A0A1X1BSL6)
  5-phospho-beta-D-ribosylamine + glycine + ATP = N(1)-(5-phospho-beta-D-ribosyl)glycinamide + ADP + phosphate + H(+) [RHEA:17453]

Sub-pathway: N(2)-formyl-N(1)-(5-phospho-D-ribosyl)glycinamide from N(1)-(5-phospho-D-ribosyl)glycinamide (10-formyl THF route)
Step 1 of 1: phosphoribosylglycinamide formyltransferase 1 (EC 2.1.2.2). Genes: purN (HA41_15440, A0A1X1BTB6)
  N(1)-(5-phospho-beta-D-ribosyl)glycinamide + (6R)-10-formyltetrahydrofolate = N(2)-formyl-N(1)-(5-phospho-beta-D-ribosyl)glycinamide + (6S)-5,6,7,8-tetrahydrofolate + H(+) [RHEA:15053]

Sub-pathway: N(2)-formyl-N(1)-(5-phospho-D-ribosyl)glycinamide from N(1)-(5-phospho-D-ribosyl)glycinamide (formate route)
Step 1 of 1: phosphoribosylglycinamide formyltransferase 2 (EC 6.3.1.21). Genes: purT (HA41_05770, A0A1X1BZ84)
  N(1)-(5-phospho-beta-D-ribosyl)glycinamide + formate + ATP = N(2)-formyl-N(1)-(5-phospho-beta-D-ribosyl)glycinamide + ADP + phosphate + H(+) [RHEA:24829]

Sub-pathway: 5-amino-1-(5-phospho-D-ribosyl)imidazole from N(2)-formyl-N(1)-(5-phospho-D-ribosyl)glycinamide
Step 1 of 2: phosphoribosylformylglycinamidine synthase (EC 6.3.5.3). Genes: purL (HA41_04400, A0A1X1C024)
  N(2)-formyl-N(1)-(5-phospho-beta-D-ribosyl)glycinamide + L-glutamine + ATP + H2O = 2-formamido-N(1)-(5-O-phospho-beta-D-ribosyl)acetamidine + L-glutamate + ADP + phosphate + H(+) [RHEA:17129]
Step 2 of 2: phosphoribosylformylglycinamidine cyclo-ligase (EC 6.3.3.1). Genes: purM (HA41_15445, A0A1X1BT41)
  2-formamido-N(1)-(5-O-phospho-beta-D-ribosyl)acetamidine + ATP = 5-amino-1-(5-phospho-beta-D-ribosyl)imidazole + ADP + phosphate + H(+) [RHEA:23032]

Sub-pathway: 5-amino-1-(5-phospho-D-ribosyl)imidazole-4-carboxylate from 5-amino-1-(5-phospho-D-ribosyl)imidazole (N5-CAIR route)
Step 2 of 2: 5-(carboxyamino)imidazole ribonucleotide mutase (EC 5.4.99.18). Genes: purE (HA41_14415, A0A1X1BTZ3)
  5-carboxyamino-1-(5-phospho-D-ribosyl)imidazole + H(+) = 5-amino-1-(5-phospho-D-ribosyl)imidazole-4-carboxylate [RHEA:13193]

Sub-pathway: 5-amino-1-(5-phospho-D-ribosyl)imidazole-4-carboxamide from 5-amino-1-(5-phospho-D-ribosyl)imidazole-4-carboxylate
Step 1 of 2: phosphoribosylaminoimidazolesuccinocarboxamide synthase (EC 6.3.2.6). Genes: purC (HA41_18535, A0A1X1BRF4)
  5-amino-1-(5-phospho-D-ribosyl)imidazole-4-carboxylate + L-aspartate + ATP = (2S)-2-[5-amino-1-(5-phospho-beta-D-ribosyl)imidazole-4-carboxamido]succinate + ADP + phosphate + 2 H(+) [RHEA:22628]
Step 2 of 2: adenylosuccinate lyase (EC 4.3.2.2). Genes: HA41_08375 (A0A1X1BXX7)
  N(6)-(1,2-dicarboxyethyl)-AMP = fumarate + AMP [RHEA:16853]
  (2S)-2-[5-amino-1-(5-phospho-beta-D-ribosyl)imidazole-4-carboxamido]succinate = 5-amino-1-(5-phospho-beta-D-ribosyl)imidazole-4-carboxamide + fumarate [RHEA:23920]

Sub-pathway: formate from 10-formyl-5,6,7,8-tetrahydrofolate
Step 1 of 1: formyltetrahydrofolate deformylase (EC 3.5.1.10). Genes: purU (HA41_09030, A0A1X1BWV0)
  (6R)-10-formyltetrahydrofolate + H2O = (6S)-5,6,7,8-tetrahydrofolate + formate + H(+) [RHEA:19833]
